Path2Models BMID000000141814: Ascorbate and aldarate metabolism
Organism: Trypanosoma brucei brucei (strain 927/4 GUTat10.1)
10 reactions and 2 genes.
The model assigns no subsystems; reactions are grouped by the KEGG pathway of their KEGG reaction, so a group may be only a fragment of its pathway. Arrows are two-way because the pipeline did not curate directions.

reaction | equation | compartment | EC | gene rule | PMID
2,5-dioxopentanoate:NADP+ 5-oxidoreductase | H2O + NADP(+) + 2,5-dioxopentanoate ⇌ 2 H(+) + 2-oxoglutarate + NADPH | intracellular | 1.2.1.-, 1.2.1.26, 1.2.1.3 | Tb927_6_3050 or Tb927_6_4210 | -
5-Dehydro-4-deoxy-D-glucarate tartronate-semialdehyde-lyase | pyruvate + 2-hydroxy-3-oxopropanoate ⇌ 5-dehydro-4-deoxy-D-glucarate(2-) | intracellular | 4.1.2.20 | - | -
galactarate hydro-lyase (5-dehydro-4-deoxy-D-glucarate-forming) | H2O + 5-dehydro-4-deoxy-D-glucarate(2-) ⇌ D-galactarate | intracellular | 4.2.1.42 | - | -
D-Glucarate hydro-lyase | H2O + 5-dehydro-4-deoxy-D-glucarate(2-) ⇌ D-glucarate | intracellular | 4.2.1.40 | - | -
D-Glucuronolactone:NAD+ oxidoreductase | 3 H(+) + NADH(2-) + D-glucarate ⇌ D-glucurono-6,3-lactone + 2 H2O + NAD(+) | intracellular | 1.2.1.3 | Tb927_6_3050 or Tb927_6_4210 | -
UDP-glucose:NAD+ 6-oxidoreductase | H2O + UDP-D-glucose(2-) + 2 NAD(+) ⇌ 3 H(+) + 2 NADH(2-) + UDP-alpha-D-glucuronate(3-) | intracellular | 1.1.1.22 | - | -
L-galactose:NAD+ 1-oxidoreductase | H(+) + NADH(2-) + L-galactono-1,4-lactone ⇌ L-galactopyranose + NAD(+) | intracellular | 1.1.1.122, 1.1.1.316 | - | -
R07674 | H2O + L-galactose 1-phosphate(2-) ⇌ L-galactopyranose + phosphate | intracellular | 3.1.3.- | - | -
GDP-mannose 3,5-epimerase | GDP-alpha-D-mannose ⇌ GDP-beta-L-galactose | intracellular | 5.1.3.18 | - | -
R07678 | H(+) + GDP-beta-L-galactose + phosphate ⇌ H(+) + GDP(2-) + L-galactose 1-phosphate(2-) | intracellular | 2.7.7.69 | - | -

Genes: Tb927_6_3050, Tb927_6_4210